Organism: Mus musculus (translated from human by orthology)
Evidence: text mining, prediction, high-throughput screens or automatic expansion of pathway diagrams; not curated as such by hand

Text-mined or predicted regulation:
- Transcription factors without a cited paper, each regulates transcription of [this gene product]: Ctcf, Foxa1, Mitf, Tfap2c [PAZAR, DoRothEA confidence D]; Prdm14 [HOCOMOCO, PAZAR, DoRothEA confidence C]; Tcf12 [ENCODE-distal]

Target: Gjb6
Identifier: P70689
Protein name: Gap junction beta-6 protein